Purine salvage in Thermosynechococcus vestitus BP-1

Genome GCF_000011345.1 (Cyanobacteriota); 3 of 5 orthologous groups present.

- XapA, Purine nucleoside phosphorylase (COG0005; EC 2.4.2.1): TLL_RS06470 (WP_011057121.1, 289 aa)
  (1) a purine D-ribonucleoside + phosphate = a purine nucleobase + alpha-D-ribose 1-phosphate. (2) a purine 2'-deoxy-D-ribonucleoside + phosphate = a purine nucleobase + 2-deoxy-alpha-D-ribose 1-phosphate
- Apt, Adenine/guanine phosphoribosyltransferases (COG0503; EC 2.4.2.7): TLL_RS11880 (WP_011058171.1, 170 aa)
  AMP + diphosphate = 5-phospho-alpha-D-ribose 1-diphosphate + adenine
- Hpt1, Hypoxanthine phosphoribosyltransferase (COG2236; EC  2.4.2.8;EC 2.4.2.22): TLL_RS07920 (WP_011057399.1, 172 aa)
  IMP + diphosphate = hypoxanthine + 5-phospho-alpha-D-ribose 1-diphosphate; XMP + diphosphate = xanthine + 5-phospho-alpha-D-ribose 1-diphosphate
Not found in this genome: DeoD (COG0813), HptA (COG0634)
